Two-component system - Lautropia mirabilis
KEGG pathway lmir02020
Organism: Lautropia mirabilis (Prokaryotes > Bacteria > Betaproteobacteria > Lautropia)
Genes are placed on KEGG's reference pathway by orthology. The organism may not use every step.
Only part of this genome's gene assignments is listed here.
Class: Environmental Information Processing > Signal transduction

[Interactions and regulation (reference wiring, genes placed by orthology)]
  Nitrate/Nitrite is linked to narX (relation type not given).
  narX activates nreC by phosphorylation.
  nreC represses expression of frdA, frdB, frdC and frdD.
  nreC induces expression of narG, narH and narI.
  Potassium cation is linked to envZ_2 (relation type not given).
  envZ_2 activates ompR_3 by phosphorylation.
  baeS activates baeR by phosphorylation.
  baeR represses expression of acrA_2, mdtC_2 and mdtC_1.
  Ubiquinone/Menaquinone/2-Demethylmenaquinone inhibits arcB.
  NCTC12852_01652 [glnD] activates glnB.
  glnB activates glnL.
  glnL activates glnG by phosphorylation.
  Nitrogen is linked to glnL and walK (relation type not given).
  walK activates zraR_1 by phosphorylation.
  zraS activates zraR_2 by phosphorylation.
  zraR_2 induces expression of pilE.
  The complex of frzCD + cheA activates phoP_2 and phoB by phosphorylation.
  ypdA activates yehT by phosphorylation.
  NCTC12852_01355 [flgM] inhibits fliA.

[Genes]
  maeA (NCTC12852_00092): Probable NAD-dependent malic enzyme 2 [K00027; EC 1.1.1.38]
  frdA (NCTC12852_01611): Fumarate reductase flavoprotein subunit [K00244; EC 1.3.5.1]
  frdB (NCTC12852_01610): Fumarate reductase iron-sulfur subunit [K00245; EC 1.3.5.1]
  frdC (NCTC12852_01609): succinate dehydrogenase subunit C [K00246]
  frdD (NCTC12852_01608): succinate dehydrogenase subunit D [K00247]
  narG (NCTC12852_00855): Respiratory nitrate reductase 1 alpha chain [K00370; EC 1.7.5.1, 1.7.99.-]
  narH (NCTC12852_00856): Respiratory nitrate reductase 1 beta chain [K00371; EC 1.7.5.1, 1.7.99.-]
  narI (NCTC12852_00858): Respiratory nitrate reductase 1 gamma chain [K00374; EC 1.7.5.1, 1.7.99.-]
  norB_2 (NCTC12852_02362): Nitric oxide reductase subunit B [K00404; EC 7.1.1.9]
  ccoP (NCTC12852_02365): cytochrome c oxidase cbb3-type subunit III [K00406]
  NCTC12852_02364: Cbb3-type cytochrome oxidase, subunit 3 [K00407]
  petA (NCTC12852_00125): Ubiquinol-cytochrome c reductase iron-sulfur subunit [K00411; EC 7.1.1.8]
  petB (NCTC12852_00124): ubiquinol-cytochrome c reductase cytochrome b subunit [K00412]
  NCTC12852_02507: Predicted outer membrane lipoprotein [K00424; EC 7.1.1.7]
  cydA (NCTC12852_02505): Cytochrome d ubiquinol oxidase subunit 1 [K00425; EC 7.1.1.7]
  cydB (NCTC12852_02506): Cytochrome d ubiquinol oxidase subunit 2 [K00426; EC 7.1.1.7]
  thlA (NCTC12852_00396): Acetyl-CoA acetyltransferase [K00626; EC 2.3.1.9]
  NCTC12852_01561: Probable acetyl-CoA acyltransferase [K00626; EC 2.3.1.9]
  NCTC12852_01652: PII uridylyl-transferase [K00990; EC 2.7.7.59]
  mcl1 (NCTC12852_01807): Malyl-CoA lyase [K01644; EC 4.1.3.34]
  mnaA_1 (NCTC12852_00290): UDP-N-acetylglucosamine 2-epimerase [K01791; EC 5.1.3.14]
  pilQ_2 (NCTC12852_02091): pilus assembly protein CpaC [K02280]
  ptlH (NCTC12852_02090): Pertussis toxin liberation protein H [K02283; EC 7.4.2.8]
  dnaA (NCTC12852_00519): chromosomal replication initiator protein [K02313]
  NCTC12852_01355: anti-sigma28 factor FlgM [K02398]
  flhC (NCTC12852_01346): flagellar transcriptional activator FlhC [K02402]
  flhD (NCTC12852_01345): flagellar transcriptional activator FlhD [K02403]
  fliA (NCTC12852_01353): RNA polymerase sigma factor FliA [K02405]
  hag_1 (NCTC12852_01342): flagellin [K02406]
  hag_2 (NCTC12852_01343): flagellin [K02406]
  hag_3 (NCTC12852_01344): flagellin [K02406]
  motA (NCTC12852_01347): chemotaxis protein MotA [K02556]
  pilE (NCTC12852_00206): type IV pilus assembly protein PilA [K02650]
  phoP_2 (NCTC12852_02559): twitching motility two-component system response regulator PilG [K02657]
  phoB (NCTC12852_02558): twitching motility two-component system response regulator PilH [K02658]
  frzCD (NCTC12852_02556): twitching motility protein PilJ [K02660]
  zraR_2 (NCTC12852_00924): two-component system, NtrC family, response regulator PilR [K02667]
  zraS (NCTC12852_00923): Sensor protein ZraS [K02668; EC 2.7.13.3]
  glnB (NCTC12852_01602): nitrogen regulatory protein P-II 1 [K04751]
  mucD_2 (NCTC12852_01970): Probable periplasmic serine endoprotease DegP-like precursor [K04771; EC 3.4.21.107]
  cheA (NCTC12852_02555): chemosensory pili system protein ChpA (sensor histidine kinase/response regulator) [K06596]
  NCTC12852_01314: fec operon regulator FecR [K07165]
  envZ_2 (NCTC12852_01845): Osmolarity sensor protein EnvZ [K07638; EC 2.7.13.3]
  baeS (NCTC12852_00981): Signal transduction histidine-protein kinase BaeS [K07642; EC 2.7.13.3]
  arcB (NCTC12852_01377): Aerobic respiration control sensor protein ArcB [K07648; EC 2.7.13.3]
  ompR_3 (NCTC12852_01846): two-component system, OmpR family, phosphate regulon response regulator OmpR [K07659]
  baeR (NCTC12852_00982): two-component system, OmpR family, response regulator BaeR [K07664]
  narX (NCTC12852_00860): Nitrate/nitrite sensor protein narX [K07673; EC 2.7.13.3]
  nreC (NCTC12852_00861): two-component system, NarL family, nitrate/nitrite response regulator NarL [K07684]
  glnL (NCTC12852_02025): Nitrogen regulation protein NR(II) [K07708; EC 2.7.13.3]
  glnG (NCTC12852_02024): two-component system, NtrC family, nitrogen regulation response regulator GlnG [K07712]
  mdtC_2 (NCTC12852_02210): multidrug efflux pump [K07788]
  mdtC_1 (NCTC12852_02209): multidrug efflux pump [K07789]
  dcuB_1 (NCTC12852_00706): anaerobic C4-dicarboxylate transporter DcuB [K07792]
  dcuB_2 (NCTC12852_01564): anaerobic C4-dicarboxylate transporter DcuB [K07792]
  acrA_2 (NCTC12852_02211): membrane fusion protein, multidrug efflux system [K07799]
  ypdA (NCTC12852_01594): Inner membrane protein ypdA [K08082; EC 2.7.13.3]
  yehT (NCTC12852_01595): two-component system, LytTR family, response regulator AlgR [K08083]
  nirM (NCTC12852_02554): cytochrome c [K08738]
  crp_1 (NCTC12852_00963): CRP/FNR family transcriptional regulator, cyclic AMP receptor protein [K10914]
  crp_2 (NCTC12852_01605): CRP/FNR family transcriptional regulator, cyclic AMP receptor protein [K10914]
  NCTC12852_01631: TRAP-type mannitol/chloroaromatic compound transport system, periplasmic component [K11688]
  siaT_2 (NCTC12852_00689): TRAP-type transport system large permease protein [K11690]
  siaT_4 (NCTC12852_01195): TRAP-type transport system large permease protein [K11690]
  tolC (NCTC12852_02531): outer membrane protein [K12340]
  walK (NCTC12852_00497): Sensor protein kinase walK [K13598; EC 2.7.13.3]
  zraR_1 (NCTC12852_00496): two-component system, NtrC family, nitrogen regulation response regulator NtrX [K13599]
  fepA (NCTC12852_01878): ferric enterobactin receptor [K19611]
  yfkJ (NCTC12852_01773): Low molecular weight protein-tyrosine-phosphatase yfkJ [K25307; EC 3.1.3.48]
